One subsystem of 9627 (GEMsforTrophicLevels), a genome-scale metabolic model of Vulpes vulpes: 136 reactions and 95 genes.

1. HMR_0931, EC 1.14.14.1
   arachidonate + H+ + NADPH + O2 -> 7-HETE + H2O + NADP+  (cytosol)
   Genes: ENSVVUG00000001939 or CYP2D6 or LOC112928567 or LOC112928354 or LOC112928291 or LOC112928355 or LOC112928356 or LOC112914748 or CYP4B1 or LOC112909983 or ENSVVUG00000013798 or LOC112935742 or CYP2U1 or CYP1A1 or CYP1A2 or CYP19A1 or CYP1B1 or LOC112913139 or LOC112935745 or CYP2E1 or CYP2J2

2. HMR_0932, EC 1.14.14.1
   arachidonate + H+ + NADPH + O2 -> 8-HETE + H2O + NADP+  (cytosol)
   Genes: ENSVVUG00000001939 or CYP2D6 or LOC112928567 or LOC112928354 or LOC112928291 or LOC112928355 or LOC112928356 or LOC112914748 or CYP4B1 or LOC112909983 or ENSVVUG00000013798 or LOC112935742 or CYP2U1 or CYP1A1 or CYP1A2 or CYP19A1 or CYP1B1 or LOC112913139 or LOC112935745 or CYP2E1 or CYP2J2

3. HMR_0933, EC 1.14.14.1
   arachidonate + H+ + NADPH + O2 -> 9-HETE + H2O + NADP+  (cytosol)
   Genes: ENSVVUG00000001939 or CYP2D6 or LOC112928567 or LOC112928354 or LOC112928291 or LOC112928355 or LOC112928356 or LOC112914748 or CYP4B1 or LOC112909983 or ENSVVUG00000013798 or LOC112935742 or CYP2U1 or CYP1A1 or CYP1A2 or CYP19A1 or CYP1B1 or LOC112913139 or LOC112935745 or CYP2E1 or CYP2J2

4. HMR_0934, EC 1.14.14.1
   arachidonate + H+ + NADPH + O2 -> 10-HETE + H2O + NADP+  (cytosol)
   Genes: ENSVVUG00000001939 or CYP2D6 or LOC112928567 or LOC112928354 or LOC112928291 or LOC112928355 or LOC112928356 or LOC112914748 or CYP4B1 or LOC112909983 or ENSVVUG00000013798 or LOC112935742 or CYP2U1 or CYP1A1 or CYP1A2 or CYP19A1 or CYP1B1 or LOC112913139 or LOC112935745 or CYP2E1 or CYP2J2

5. HMR_0935, EC 1.14.14.1
   arachidonate + H+ + NADPH + O2 -> 11-HETE + H2O + NADP+  (cytosol)
   Genes: ENSVVUG00000001939 or CYP2D6 or LOC112928567 or LOC112928354 or LOC112928291 or LOC112928355 or LOC112928356 or LOC112914748 or CYP4B1 or LOC112909983 or ENSVVUG00000013798 or LOC112935742 or CYP2U1 or CYP1A1 or CYP1A2 or CYP19A1 or CYP1B1 or LOC112913139 or LOC112935745 or CYP2E1 or CYP2J2

6. HMR_0936, EC 1.14.14.1
   arachidonate + H+ + NADPH + O2 -> 13-HETE + H2O + NADP+  (cytosol)
   Genes: ENSVVUG00000001939 or CYP2D6 or LOC112928567 or LOC112928354 or LOC112928291 or LOC112928355 or LOC112928356 or LOC112914748 or CYP4B1 or LOC112909983 or ENSVVUG00000013798 or LOC112935742 or CYP2U1 or CYP1A1 or CYP1A2 or CYP19A1 or CYP1B1 or LOC112913139 or LOC112935745 or CYP2E1 or CYP2J2

7. HMR_0937, EC 1.14.14.1
   arachidonate + H+ + NADPH + O2 -> 16(R)-HETE + H2O + NADP+  (cytosol)
   Genes: ENSVVUG00000001939 or CYP2D6 or LOC112928567 or LOC112928354 or LOC112928291 or LOC112928355 or LOC112928356 or LOC112914748 or CYP4B1 or LOC112909983 or ENSVVUG00000013798 or LOC112935742 or CYP2U1 or CYP1A1 or CYP1A2 or CYP19A1 or CYP1B1 or LOC112913139 or LOC112935745 or CYP2E1 or CYP2J2

8. HMR_0938, EC 1.14.14.1
   arachidonate + H+ + NADPH + O2 -> 17-HETE + H2O + NADP+  (cytosol)
   Genes: ENSVVUG00000001939 or CYP2D6 or LOC112928567 or LOC112928354 or LOC112928291 or LOC112928355 or LOC112928356 or LOC112914748 or CYP4B1 or LOC112909983 or ENSVVUG00000013798 or LOC112935742 or CYP2U1 or CYP1A1 or CYP1A2 or CYP19A1 or CYP1B1 or LOC112913139 or LOC112935745 or CYP2E1 or CYP2J2

9. HMR_0939, EC 1.14.14.1
   arachidonate + H+ + NADPH + O2 -> 18-HETE + H2O + NADP+  (cytosol)
   Genes: ENSVVUG00000001939 or CYP2D6 or LOC112928567 or LOC112928354 or LOC112928291 or LOC112928355 or LOC112928356 or LOC112914748 or CYP4B1 or LOC112909983 or ENSVVUG00000013798 or LOC112935742 or CYP2U1 or CYP1A1 or CYP1A2 or CYP19A1 or CYP1B1 or LOC112913139 or LOC112935745 or CYP2E1 or CYP2J2

10. HMR_0940, EC 1.14.14.1
   arachidonate + H+ + NADPH + O2 -> 19(S)-HETE + H2O + NADP+  (cytosol)
   Genes: ENSVVUG00000001939 or CYP2D6 or LOC112928567 or LOC112928354 or LOC112928291 or LOC112928355 or LOC112928356 or LOC112914748 or CYP4B1 or LOC112909983 or ENSVVUG00000013798 or LOC112935742 or CYP2U1 or CYP1A1 or CYP1A2 or CYP19A1 or CYP1B1 or LOC112913139 or LOC112935745 or CYP2E1 or CYP2J2

11. Unspecific Monooxygenase, EC 1.14.14.1
   arachidonate + H+ + NADPH + O2 -> 5,6-EET + H2O + NADP+  (cytosol)
   Genes: ENSVVUG00000001939 or CYP2D6 or LOC112928567 or LOC112928354 or LOC112928291 or LOC112928355 or LOC112928356 or LOC112914748 or CYP4B1 or LOC112909983 or ENSVVUG00000013798 or LOC112935742 or CYP2U1 or CYP1A1 or CYP1A2 or CYP19A1 or CYP1B1 or LOC112913139 or LOC112935745 or CYP2E1 or CYP2J2

12. HMR_0945, EC 3.3.2.9, 3.3.2.10
   5,6-EET + H2O -> 5,6-DHET  (cytosol)
   Genes: EPHX1 or EPHX2

13. HMR_0943, EC 1.14.14.1
   arachidonate + FADH2 + O2 -> 5,6-EET + FAD + H2O  (cytosol)
   Genes: ENSVVUG00000001939 or CYP2D6 or LOC112928567 or LOC112928354 or LOC112928291 or LOC112928355 or LOC112928356 or LOC112914748 or CYP4B1 or LOC112909983 or ENSVVUG00000013798 or LOC112935742 or CYP2U1 or CYP1A1 or CYP1A2 or CYP19A1 or CYP1B1 or LOC112913139 or LOC112935745 or CYP2E1 or CYP2J2
   Evidence: PMID 8651708

14. HMR_0944, EC 1.14.14.1
   arachidonate + FADH2 + O2 -> 5,6-EET + FAD + H2O  (endoplasmic reticulum)
   Genes: ENSVVUG00000001939 or CYP2D6 or LOC112928567 or LOC112928354 or LOC112928291 or LOC112928355 or LOC112928356 or LOC112914748 or CYP4B1 or LOC112909983 or ENSVVUG00000013798 or LOC112935742 or CYP2U1 or CYP1A1 or CYP1A2 or CYP19A1 or CYP1B1 or LOC112913139 or LOC112935745 or CYP2E1 or CYP2J2
   Evidence: PMID 8651708

15. Unspecific Monooxygenase, EC 1.14.14.1
   arachidonate + H+ + NADPH + O2 -> 8,9-EET + H2O + NADP+  (cytosol)
   Genes: ENSVVUG00000001939 or CYP2D6 or LOC112928567 or LOC112928354 or LOC112928291 or LOC112928355 or LOC112928356 or LOC112914748 or CYP4B1 or LOC112909983 or ENSVVUG00000013798 or LOC112935742 or CYP2U1 or CYP1A1 or CYP1A2 or CYP19A1 or CYP1B1 or LOC112913139 or LOC112935745 or CYP2E1 or CYP2J2

16. HMR_0949, EC 3.3.2.9, 3.3.2.10
   8,9-EET + H2O -> 8,9-DHET  (cytosol)
   Genes: EPHX1 or EPHX2

17. HMR_0947, EC 1.14.14.1
   arachidonate + FADH2 + O2 -> 8,9-EET + FAD + H2O  (cytosol)
   Genes: ENSVVUG00000001939 or CYP2D6 or LOC112928567 or LOC112928354 or LOC112928291 or LOC112928355 or LOC112928356 or LOC112914748 or CYP4B1 or LOC112909983 or ENSVVUG00000013798 or LOC112935742 or CYP2U1 or CYP1A1 or CYP1A2 or CYP19A1 or CYP1B1 or LOC112913139 or LOC112935745 or CYP2E1 or CYP2J2
   Evidence: PMID 8651708

18. HMR_0948, EC 1.14.14.1
   arachidonate + FADH2 + O2 -> 8,9-EET + FAD + H2O  (endoplasmic reticulum)
   Genes: ENSVVUG00000001939 or CYP2D6 or LOC112928567 or LOC112928354 or LOC112928291 or LOC112928355 or LOC112928356 or LOC112914748 or CYP4B1 or LOC112909983 or ENSVVUG00000013798 or LOC112935742 or CYP2U1 or CYP1A1 or CYP1A2 or CYP19A1 or CYP1B1 or LOC112913139 or LOC112935745 or CYP2E1 or CYP2J2
   Evidence: PMID 8651708

19. HMR 0950, EC 1.14.14.1
   arachidonate + H+ + NADPH + O2 -> 11,12-EET + H2O + NADP+  (cytosol)
   Genes: ENSVVUG00000001939 or CYP2D6 or LOC112928567 or LOC112928354 or LOC112928291 or LOC112928355 or LOC112928356 or LOC112914748 or CYP4B1 or LOC112909983 or ENSVVUG00000013798 or LOC112935742 or CYP2U1 or CYP1A1 or CYP1A2 or CYP19A1 or CYP1B1 or LOC112913139 or LOC112935745 or CYP2E1 or CYP2J2

20. HMR_0953, EC 3.3.2.9, 3.3.2.10
   11,12-EET + H2O -> 11,12-DHET  (cytosol)
   Genes: EPHX1 or EPHX2

21. HMR_1065, EC 1.1.1.35, 1.3.3.6, 2.3.1.154, 2.3.1.16, 3.1.2.2, 4.2.1.17, 5.1.99.4, 6.2.1.-
   11,12-EET + ATP + CoA + 2 H2O + NAD+ + O2 -> 9,10-epoxy-(6Z,12Z)-octadecadienoic acid + acetyl-CoA + AMP + H2O2 + NADH + PPi  (cytosol)
   Genes: ECHS1 or ACSF3 or ACSF2 or ACOT4 or AASDH or ACAA1 or SLC27A4 or ACAA2 or ACOX1 or HADHA or SLC27A1 or ACOT8 or SLC27A2 or HADH or LOC112930766 or HSD17B4 or C1QTNF3 or ACOX3 or ACOT7 or ENSVVUG00000028270 or HSD17B10

22. HMR_1066, EC 1.1.1.35, 1.3.3.6, 2.3.1.154, 2.3.1.16, 3.1.2.2, 4.2.1.17, 5.1.99.4, 6.2.1.-
   9,10-epoxy-(6Z,12Z)-octadecadienoic acid + ATP + CoA + 2 H2O + NAD+ + O2 -> 7,8-epoxy-(4Z,10Z)-hexadecadienoic acid + acetyl-CoA + AMP + 2 H+ + H2O2 + NADH + PPi  (cytosol)
   Genes: ECHS1 or ACSF3 or ACSF2 or ACOT4 or AASDH or ACAA1 or SLC27A4 or ACAA2 or ACOX1 or HADHA or SLC27A1 or ACOT8 or SLC27A2 or HADH or LOC112930766 or HSD17B4 or C1QTNF3 or ACOX3 or ACOT7 or ENSVVUG00000028270 or HSD17B10

23. HMR_1067, EC 1.1.1.35, 1.3.3.6, 2.3.1.154, 2.3.1.16, 3.1.2.2, 4.2.1.17, 5.1.99.4, 6.2.1.-
   7,8-epoxy-(4Z,10Z)-hexadecadienoic acid + ATP + CoA + 2 H2O + NAD+ + O2 -> 5,6-epoxy-(8Z)-tetradecenoic acid + acetyl-CoA + AMP + H2O2 + NADH + PPi  (cytosol)
   Genes: ECHS1 or ACSF3 or ACSF2 or ACOT4 or AASDH or ACAA1 or SLC27A4 or ACAA2 or ACOX1 or HADHA or SLC27A1 or ACOT8 or SLC27A2 or HADH or LOC112930766 or HSD17B4 or C1QTNF3 or ACOX3 or ACOT7 or ENSVVUG00000028270 or HSD17B10

24. HMR_0951, EC 1.14.14.1
   arachidonate + FADH2 + O2 -> 11,12-EET + FAD + H2O  (cytosol)
   Genes: ENSVVUG00000001939 or CYP2D6 or LOC112928567 or LOC112928354 or LOC112928291 or LOC112928355 or LOC112928356 or LOC112914748 or CYP4B1 or LOC112909983 or ENSVVUG00000013798 or LOC112935742 or CYP2U1 or CYP1A1 or CYP1A2 or CYP19A1 or CYP1B1 or LOC112913139 or LOC112935745 or CYP2E1 or CYP2J2
   Evidence: PMID 8651708

25. HMR 0954, EC 1.14.14.1
   arachidonate + H+ + NADPH + O2 -> 14,15-EET + H2O + NADP+  (cytosol)
   Genes: ENSVVUG00000001939 or CYP2D6 or LOC112928567 or LOC112928354 or LOC112928291 or LOC112928355 or LOC112928356 or LOC112914748 or CYP4B1 or LOC112909983 or ENSVVUG00000013798 or LOC112935742 or CYP2U1 or CYP1A1 or CYP1A2 or CYP19A1 or CYP1B1 or LOC112913139 or LOC112935745 or CYP2E1 or CYP2J2

26. HMR_0957, EC 3.3.2.9, 3.3.2.10
   14,15-EET + H2O -> 14,15-DHET  (cytosol)
   Genes: EPHX1 or EPHX2

27. HMR_1068, EC 1.1.1.35, 1.3.3.6, 2.3.1.154, 2.3.1.16, 3.1.2.2, 4.2.1.17, 5.1.99.4, 6.2.1.-
   14,15-EET + ATP + CoA + 2 H2O + NAD+ + O2 -> 12,13-epoxy-(6Z,9Z)-octadecadienoic acid + acetyl-CoA + AMP + H2O2 + NADH + PPi  (cytosol)
   Genes: ECHS1 or ACSF3 or ACSF2 or ACOT4 or AASDH or ACAA1 or SLC27A4 or ACAA2 or ACOX1 or HADHA or SLC27A1 or ACOT8 or SLC27A2 or HADH or LOC112930766 or HSD17B4 or C1QTNF3 or ACOX3 or ACOT7 or ENSVVUG00000028270 or HSD17B10

28. HMR_1069, EC 1.1.1.35, 1.3.3.6, 2.3.1.154, 2.3.1.16, 3.1.2.2, 4.2.1.17, 5.1.99.4, 6.2.1.-
   12,13-epoxy-(6Z,9Z)-octadecadienoic acid + ATP + CoA + 2 H2O + NAD+ + O2 -> 10,11-epoxy-(4Z,7Z)-hexadecadienoic acid + acetyl-CoA + AMP + 2 H+ + H2O2 + NADH + PPi  (cytosol)
   Genes: ECHS1 or ACSF3 or ACSF2 or ACOT4 or AASDH or ACAA1 or SLC27A4 or ACAA2 or ACOX1 or HADHA or SLC27A1 or ACOT8 or SLC27A2 or HADH or LOC112930766 or HSD17B4 or C1QTNF3 or ACOX3 or ACOT7 or ENSVVUG00000028270 or HSD17B10

29. HMR_1070, EC 1.1.1.35, 1.3.3.6, 2.3.1.154, 2.3.1.16, 3.1.2.2, 4.2.1.17, 5.1.99.4, 6.2.1.-
   10,11-epoxy-(4Z,7Z)-hexadecadienoic acid + ATP + CoA + H+ + 2 H2O + NAD+ + O2 -> 8,9-epoxy-(5Z)-tetradecenoic acid + acetyl-CoA + AMP + H2O2 + NADH + PPi  (cytosol)
   Genes: ECHS1 or ACSF3 or ACSF2 or ACOT4 or AASDH or ACAA1 or SLC27A4 or ACAA2 or ACOX1 or HADHA or SLC27A1 or ACOT8 or SLC27A2 or HADH or LOC112930766 or HSD17B4 or C1QTNF3 or ACOX3 or ACOT7 or ENSVVUG00000028270 or HSD17B10

30. HMR_0955, EC 1.14.14.1
   arachidonate + FADH2 + O2 -> 14,15-EET + FAD + H2O  (cytosol)
   Genes: ENSVVUG00000001939 or CYP2D6 or LOC112928567 or LOC112928354 or LOC112928291 or LOC112928355 or LOC112928356 or LOC112914748 or CYP4B1 or LOC112909983 or ENSVVUG00000013798 or LOC112935742 or CYP2U1 or CYP1A1 or CYP1A2 or CYP19A1 or CYP1B1 or LOC112913139 or LOC112935745 or CYP2E1 or CYP2J2
   Evidence: PMID 8651708

31. HMR_0956, EC 1.14.14.1
   arachidonate + FADH2 + O2 -> 14,15-EET + FAD + H2O  (endoplasmic reticulum)
   Genes: ENSVVUG00000001939 or CYP2D6 or LOC112928567 or LOC112928354 or LOC112928291 or LOC112928355 or LOC112928356 or LOC112914748 or CYP4B1 or LOC112909983 or ENSVVUG00000013798 or LOC112935742 or CYP2U1 or CYP1A1 or CYP1A2 or CYP19A1 or CYP1B1 or LOC112913139 or LOC112935745 or CYP2E1 or CYP2J2
   Evidence: PMID 8651708

32. HMR_0958, EC 1.13.11.34
   arachidonate + O2 -> 5(S)-HPETE  (cytosol)
   Genes: ALOX5
   Evidence: PMID 3118366, 3164719, 3006030

33. HMR_0959, EC 1.13.11.34
   5(S)-HPETE -> H2O + leukotriene A4  (cytosol)
   Genes: ALOX5
   Evidence: PMID 3164719, 3118366, 3006030

34. Glutathione Peroxidase, EC 1.11.1.9
   5(S)-HPETE + 2 GSH -> 5(S)-HETE + GSSG + H2O  (cytosol)
   Genes: GPX7 or GPX3 or PRDX6 or ENSVVUG00000019144 or GPX5 or ENSVVUG00000020136 or ENSVVUG00000020137 or GPX8 or GPX4 or GPX2 or GPX1

35. HMR_0961, EC 1.13.11.31
   5(S)-HETE + 2 H+ + O2 -> H2O + leukotriene B4  (cytosol)
   Genes: LOC112924805
   Evidence: PMID 1326548, 7929234

36. Carbonyl Reductase (NADPH), EC 1.1.1.184
   leukotriene B4 + NADP+ <-> 5-oxo-12-HETE + H+ + NADPH  (cytosol)
   Genes: LOC112910259 or LOC112910266 or LOC112910262 or CBR3
   Evidence: PMID 1326548, 7929234

37. HMR 0979
   5-oxo-12-HETE <-> 5-oxo-6-trans-LTB4  (cytosol)
   Evidence: PMID 1326548, 7929234

38. Carbonyl Reductase (NADPH), EC 1.1.1.184
   5,12-DiHETE + NADP+ <-> 5-oxo-12-HETE + H+ + NADPH  (cytosol)
   Genes: LOC112910259 or LOC112910266 or LOC112910262 or CBR3 or LOC112926455
   Evidence: PMID 7929234, 1326548

39. Leukotriene-B4 20-Monooxygenase, EC 1.14.13.30
   H+ + leukotriene B4 + NADPH + O2 -> 5,12,20-TriHETE + H2O + NADP+  (cytosol)
   Evidence: PMID 10224163, 2377602, 9837935

40. HMR_0969, EC 1.14.13.30
   5(S)-HETE + H+ + NADPH + O2 -> 20-hydroxy-5S-HETE + H2O + NADP+  (cytosol)
   Genes: LOC112913138 or LOC112913139 or CYP4F22
   Evidence: PMID 7929234, 1326548

41. HMR_0971, EC 1.13.11.34
   5(S)-HETE + 2 H+ + O2 -> 5,15-DiHETE + H2O  (cytosol)
   Genes: ALOX5
   Evidence: PMID 1326548, 7929234

42. HMR_0973, EC 1.1.1.184
   5(S)-HETE + NADP+ <-> 5-oxo-ETE + H+ + NADPH  (cytosol)
   Genes: LOC112910259 or LOC112910266 or LOC112910262 or CBR3 or LOC112926455
   Evidence: PMID 1326548, 7929234

43. HMR_0976, EC 1.13.11.31
   5-oxo-ETE + 2 H+ + O2 -> 5-oxo-12-HETE + H2O  (cytosol)
   Genes: LOC112924805
   Evidence: PMID 7929234, 1326548

44. Arachidonate 12-Lipoxygenase, EC 1.13.11.31
   2 5-oxo-ETE + O2 -> 2 5-oxo-12-HETE  (cytosol)
   Genes: LOC112924805
   Evidence: PMID 1326548, 7929234

45. HMR_0988, EC 1.11.1.9
   15(S)-HETE + GSSG + H2O <-> 15(S)-HPETE + 2 GSH  (cytosol)
   Genes: GPX7 or GPX3 or PRDX6 or ENSVVUG00000019144 or GPX5 or ENSVVUG00000020136 or ENSVVUG00000020137 or GPX8 or GPX4 or GPX2 or GPX1

46. HMR_0991, EC 1.14.14.1
   15(S)-HPETE <-> 15H-11,12-EETA  (cytosol)
   Genes: ENSVVUG00000001939 or CYP2D6 or LOC112928567 or LOC112928354 or LOC112928291 or LOC112928355 or LOC112928356 or LOC112914748 or CYP4B1 or LOC112909983 or ENSVVUG00000013798 or LOC112935742 or CYP2U1 or CYP1A1 or CYP1A2 or CYP19A1 or CYP1B1 or LOC112913139 or LOC112935745 or CYP2E1 or CYP2J2

47. HMR_0992, EC 1.14.14.1
   11,12,15-THETA <-> 15H-11,12-EETA + H2O  (cytosol)
   Genes: ENSVVUG00000001939 or CYP2D6 or LOC112928567 or LOC112928354 or LOC112928291 or LOC112928355 or LOC112928356 or LOC112914748 or CYP4B1 or LOC112909983 or ENSVVUG00000013798 or LOC112935742 or CYP2U1 or CYP1A1 or CYP1A2 or CYP19A1 or CYP1B1 or LOC112913139 or LOC112935745 or CYP2E1 or CYP2J2

48. HMR_0993, EC 1.14.14.1
   11h-14,15-EETA <-> 15(S)-HPETE  (cytosol)
   Genes: ENSVVUG00000001939 or CYP2D6 or LOC112928567 or LOC112928354 or LOC112928291 or LOC112928355 or LOC112928356 or LOC112914748 or CYP4B1 or LOC112909983 or ENSVVUG00000013798 or LOC112935742 or CYP2U1 or CYP1A1 or CYP1A2 or CYP19A1 or CYP1B1 or LOC112913139 or LOC112935745 or CYP2E1 or CYP2J2

49. HMR_1010, EC 1.13.11.31
   14,15-DiHETE <-> 15(S)-HPETE  (cytosol)
   Genes: LOC112924805
   Evidence: PMID 10224163

50. HMR_1015, EC 1.13.11.34
   15(S)-HPETE + O2 -> 5,6-epoxytetraene + H2O2  (cytosol)
   Genes: ALOX5
   Evidence: PMID 9870464, 11323741

51. HMR_1020, EC 3.3.2.9, 3.3.2.10
   5,6-epoxytetraene + H2O <-> lipoxin B4  (cytosol)
   Genes: EPHX1 or EPHX2
   Evidence: PMID 11323741, 9870464

52. HMR_1025, EC 3.3.2.9, 3.3.2.10
   5,6-epoxytetraene + H2O <-> lipoxin A4  (cytosol)
   Genes: EPHX1 or EPHX2
   Evidence: PMID 9870464, 11323741

53. Arachidonate 12-Lipoxygenase, EC 1.13.11.31
   12(S)-HPETE + 2 GSH -> 12(S)-HETE + GSSG + H2O  (cytosol)
   Genes: LOC112924805

54. HMR_1040
   12(S)-HETE + NADP+ -> 12-oxoETE + H+ + NADPH  (cytosol)

55. HMR_1071, EC 1.14.13.30
   12(S)-HETE + H+ + NADPH + O2 -> 12,20-diHETE + H2O + NADP+  (cytosol)
   Genes: LOC112913138 or LOC112913139 or CYP4F22
   Evidence: PMID 3040745

56. HMR_1073, EC 1.13.11.31
   12(S)-HETE + 2 H+ + O2 -> 11,12-dihydroxy-(5E,7E,9E,14Z)-eicosatetraenoate + H2O  (cytosol)
   Genes: LOC112924805

57. HMR_1074, EC 1.3.1.-
   12(S)-HETE + H+ + NADH <-> 12-hetre + NAD+  (cytosol)
   Genes: PTGR1 or TECRL or HSD17B12

58. HMR_1075, EC 1.13.11.34
   12(S)-HETE + 2 H+ + O2 -> H2O + leukotriene B4  (cytosol)
   Genes: ALOX5
   Evidence: PMID 9837935, 2377602, 10224163

59. HMR_1050, EC 2.5.1.18
   GSH + hepoxilin A3 <-> hepoxilin A3-c  (cytosol)
   Genes: LOC112914066 or LOC112914067 or LOC112914069 or LOC112918367 or LOC112918276 or MGST1 or GSTZ1 or GSTO1 or LOC112915906 or HPGDS or MGST3 or LOC112932738 or GSTK1 or LOC112909485 or ENSVVUG00000019441 or MGST2 or LOC112913752 or ENSVVUG00000024944 or PTGES
   Evidence: PMID 9755286

60. HMR_1063, EC 1.13.11.31
   8(S)-HPETE + 2 GSH -> 8(S)-HETE + GSSG + H2O  (cytosol)
   Genes: LOC112924805

61. Glutathione Peroxidase, EC 1.11.1.9
   5(S)-HPETE + 2 GSH -> 5(S)-HETE + GSSG + H2O  (mitochondria)
   Genes: GPX7 or GPX3 or PRDX6 or ENSVVUG00000019144 or GPX5 or ENSVVUG00000020136 or ENSVVUG00000020137 or GPX8 or GPX4 or GPX2 or GPX1

62. HMR_0964, EC 1.13.11.31
   5(S)-HETE + 2 H+ + O2 -> H2O + leukotriene B4  (mitochondria)
   Genes: LOC112924805
   Evidence: PMID 1326548, 7929234

63. Carbonyl Reductase (NADPH), EC 1.1.1.184
   leukotriene B4 + NADP+ <-> H+ + NADPH + 5-oxo-12-HETE  (mitochondria)
   Genes: LOC112926455
   Evidence: PMID 1326548, 7929234

64. Carbonyl Reductase (NADPH), EC 1.1.1.184
   5(S)-HETE + NADP+ <-> H+ + NADPH + 5-oxo-ETE  (mitochondria)
   Genes: LOC112926455
   Evidence: PMID 1326548, 7929234

65. Arachidonate 12-Lipoxygenase, EC 1.13.11.31
   O2 + 2 5-oxo-ETE -> 2 5-oxo-12-HETE  (mitochondria)
   Evidence: PMID 1326548, 7929234

66. HMR_0967, EC 1.13.11.31
   5(S)-HETE + 2 H+ + O2 -> H2O + leukotriene B4  (endoplasmic reticulum)
   Genes: LOC112924805
   Evidence: PMID 1326548, 7929234

67. Leukotriene-B4 20-Monooxygenase, EC 1.14.13.30
   H+ + leukotriene B4 + NADPH + O2 -> H2O + NADP+ + 5,12,20-TriHETE  (endoplasmic reticulum)
   Genes: LOC112913138 or CYP4F22
   Evidence: PMID 10224163, 2377602, 9837935

68. Leukotriene-B4 20-Monooxygenase, EC 1.14.13.30
   5,12-DiHETE + H+ + NADPH + O2 -> 5,12,20-TriHETE + H2O + NADP+  (cytosol)
   Genes: LOC112913138 or LOC112913139 or CYP4F22
   Evidence: PMID 9837935, 2377602, 10224163

69. HMR_0983, EC 1.13.11.33
   arachidonate + O2 -> 15(S)-HPETE  (cytosol)
   Genes: ALOX15 or ALOX15B

70. Arachidonate 15-Lipoxygenase, EC 1.13.11.33
   arachidonate + O2 -> 15(S)-HPETE  (nucleus)
   Genes: ALOX15 or ALOX15B

71. HMR_1011, EC 1.13.11.31
   14,15-DiHETE <-> 15(S)-HPETE  (nucleus)
   Genes: LOC112924805
   Evidence: PMID 10224163

72. HMR_1016, EC 1.13.11.34
   15(S)-HPETE + O2 -> 5,6-epoxytetraene + H2O2  (nucleus)
   Genes: ALOX5
   Evidence: PMID 9870464, 11323741

73. HMR_1021, EC 3.3.2.9, 3.3.2.10
   5,6-epoxytetraene + H2O <-> lipoxin B4  (nucleus)
   Genes: EPHX1 or EPHX2
   Evidence: PMID 11323741, 9870464

74. HMR_1026, EC 3.3.2.9, 3.3.2.10
   5,6-epoxytetraene + H2O <-> lipoxin A4  (nucleus)
   Genes: EPHX1 or EPHX2
   Evidence: PMID 9870464, 11323741

75. Arachidonate 15-Lipoxygenase, EC 1.13.11.33
   arachidonate + O2 -> 15(S)-HPETE  (endoplasmic reticulum)
   Genes: ALOX15 or ALOX15B

76. HMR_1017, EC 1.13.11.34
   15(S)-HPETE + O2 -> 5,6-epoxytetraene + H2O2  (endoplasmic reticulum)
   Genes: ALOX5
   Evidence: PMID 9870464, 11323741

77. HMR_1022, EC 3.3.2.9, 3.3.2.10
   5,6-epoxytetraene + H2O <-> lipoxin B4  (endoplasmic reticulum)
   Genes: EPHX1 or EPHX2
   Evidence: PMID 11323741, 9870464

78. HMR_1027, EC 3.3.2.9, 3.3.2.10
   5,6-epoxytetraene + H2O <-> lipoxin A4  (endoplasmic reticulum)
   Genes: EPHX1 or EPHX2
   Evidence: PMID 9870464, 11323741

79. HMR_0989, EC 1.1.1.232
   15(S)-HETE + NADP+ -> 15-oxoETE + H+ + NADPH  (cytosol)

80. HMR_0990, EC 1.1.1.232
   15(S)-HETE + NAD+ -> 15-oxoETE + H+ + NADH  (cytosol)

81. HMR_0994, EC 1.14.14.1
   11,14,15-THETA <-> 11h-14,15-EETA + H2O  (cytosol)
   Genes: ENSVVUG00000001939 or CYP2D6 or LOC112928567 or LOC112928354 or LOC112928291 or LOC112928355 or LOC112928356 or LOC112914748 or CYP4B1 or LOC112909983 or ENSVVUG00000013798 or LOC112935742 or CYP2U1 or CYP1A1 or CYP1A2 or CYP19A1 or CYP1B1 or LOC112913139 or LOC112935745 or CYP2E1 or CYP2J2

82. HMR_0995, EC 1.14.99.1
   arachidonate + H+ + NADPH + O2 -> 15(R)-HETE + H2O + NADP+  (cytosol)
   Genes: PTGS1 or PTGS2

83. HMR_0998, EC 1.13.11.34
   15(R)-HETE + O2 -> (5S,6S)-epoxy-(15R)-hydroxy-ETE + H2O  (cytosol)
   Genes: ALOX5
   Evidence: PMID 11323741, 9870464

84. HMR_1002, EC 3.3.2.9, 3.3.2.10
   (5S,6S)-epoxy-(15R)-hydroxy-ETE + H2O <-> 15-epi-lipoxin A4  (cytosol)
   Genes: EPHX1 or EPHX2
   Evidence: PMID 11323741, 9870464

85. HMR_1006, EC 3.3.2.9, 3.3.2.10
   (5S,6S)-epoxy-(15R)-hydroxy-ETE + H2O <-> 15-epi-lipoxin B4  (cytosol)
   Genes: EPHX1 or EPHX2
   Evidence: PMID 11323741, 9870464

86. HMR_0997, EC 1.14.99.1
   arachidonate + H+ + NADPH + O2 -> 15(R)-HETE + H2O + NADP+  (endoplasmic reticulum)
   Genes: PTGS1 or PTGS2

87. HMR_1000, EC 1.13.11.34
   15(R)-HETE + O2 -> (5S,6S)-epoxy-(15R)-hydroxy-ETE + H2O  (endoplasmic reticulum)
   Genes: ALOX5
   Evidence: PMID 11323741, 9870464

88. HMR_1004, EC 3.3.2.9, 3.3.2.10
   (5S,6S)-epoxy-(15R)-hydroxy-ETE + H2O <-> 15-epi-lipoxin A4  (endoplasmic reticulum)
   Genes: EPHX1 or EPHX2
   Evidence: PMID 11323741, 9870464

89. HMR_1008, EC 3.3.2.9, 3.3.2.10
   (5S,6S)-epoxy-(15R)-hydroxy-ETE + H2O <-> 15-epi-lipoxin B4  (endoplasmic reticulum)
   Genes: EPHX1 or EPHX2
   Evidence: PMID 11323741, 9870464

90. HMR_1013, EC 1.13.11.34
   14,15-DiHETE + 2 H+ + O2 -> H2O + lipoxin B4  (cytosol)
   Genes: ALOX5
   Evidence: PMID 9870464, 11323741

91. HMR_1014, EC 1.13.11.34
   14,15-DiHETE + 2 H+ + O2 -> H2O + lipoxin B4  (nucleus)
   Genes: ALOX5
   Evidence: PMID 9870464, 11323741

92. HMR_1029, EC 1.13.11.31
   arachidonate + O2 -> 12(S)-HPETE  (cytosol)
   Genes: LOC112924805

93. HMR_1041, EC 5.4.4.-
   12(S)-HPETE <-> hepoxilin B3  (cytosol)

94. HMR_1042
   H2O + hepoxilin B3 <-> trioxilin B3  (cytosol)

95. HMR_1043, EC 1.11.1.9
   12(S)-HPETE <-> hepoxilin A3  (cytosol)
   Genes: GPX7 or GPX3 or PRDX6 or ENSVVUG00000019144 or GPX5 or ENSVVUG00000020136 or ENSVVUG00000020137 or GPX8 or GPX4 or GPX2 or GPX1
   Evidence: PMID 9837935, 3942774, 2377602, 10224163

96. HMR_1055, EC 3.3.2.9, 3.3.2.10
   H2O + hepoxilin A3 <-> trioxilin A3  (cytosol)
   Genes: EPHX1 or EPHX2
   Evidence: PMID 3942774

97. HMR_1059, EC 1.14.13.30
   H+ + hepoxilin A3 + NADPH + O2 -> 20-OH-hepoxilin A3 + H2O + NADP+  (cytosol)
   Genes: LOC112913138 or LOC112913139 or CYP4F22
   Evidence: PMID 9837935, 2377602, 10224163

98. Arachidonate:Oxygen 12-Oxidoreductase, EC 1.13.11.31
   arachidonate + O2 -> 12(S)-HPETE  (extracellular)
   Genes: LOC112924805

99. HMR_1045, EC 1.11.1.9
   12(S)-HPETE <-> hepoxilin A3  (extracellular)
   Genes: GPX7 or GPX3 or PRDX6 or ENSVVUG00000019144 or GPX5 or ENSVVUG00000020136 or ENSVVUG00000020137 or GPX8 or GPX4 or GPX2 or GPX1
   Evidence: PMID 9837935, 3942774, 2377602, 10224163

100. Arachidonate:Oxygen 12-Oxidoreductase, EC 1.13.11.31
   arachidonate + O2 -> 12(S)-HPETE  (endoplasmic reticulum)
   Genes: LOC112924805

101. Arachidonate 12-Lipoxygenase, EC 1.13.11.31
   12(S)-HPETE + 2 GSH -> 12(S)-HETE + GSSG + H2O  (endoplasmic reticulum)
   Genes: LOC112924805

102. HMR_1072, EC 1.14.13.30
   12(S)-HETE + H+ + NADPH + O2 -> 12,20-diHETE + H2O + NADP+  (endoplasmic reticulum)
   Genes: LOC112913138 or LOC112913139 or CYP4F22
   Evidence: PMID 3040745

103. Arachidonate 5-Lipoxygenase, EC 1.13.11.34
   12(S)-HETE + 2 H+ + O2 -> H2O + leukotriene B4  (endoplasmic reticulum)
   Genes: ALOX5
   Evidence: PMID 9837935, 2377602, 10224163

104. HMR_1049, EC 1.11.1.9
   12(S)-HPETE <-> hepoxilin A3  (endoplasmic reticulum)
   Genes: GPX7 or GPX3 or PRDX6 or ENSVVUG00000019144 or GPX5 or ENSVVUG00000020136 or ENSVVUG00000020137 or GPX8 or GPX4 or GPX2 or GPX1
   Evidence: PMID 9837935, 3942774, 2377602, 10224163

105. HMR_1053, EC 2.5.1.18
   GSH + hepoxilin A3 <-> hepoxilin A3-c  (endoplasmic reticulum)
   Genes: LOC112914066 or LOC112914067 or LOC112914069 or LOC112918367 or LOC112918276 or MGST1 or GSTZ1 or GSTO1 or LOC112915906 or HPGDS or MGST3 or LOC112932738 or GSTK1 or LOC112909485 or ENSVVUG00000019441 or MGST2 or LOC112913752 or ENSVVUG00000024944 or PTGES
   Evidence: PMID 9755286

106. HMR_1057, EC 3.3.2.9, 3.3.2.10
   H2O + hepoxilin A3 <-> trioxilin A3  (endoplasmic reticulum)
   Genes: EPHX1 or EPHX2
   Evidence: PMID 3942774

107. HMR_1061, EC 1.14.13.30
   H+ + hepoxilin A3 + NADPH + O2 -> 20-OH-hepoxilin A3 + H2O + NADP+  (endoplasmic reticulum)
   Genes: LOC112913138 or LOC112913139 or CYP4F22
   Evidence: PMID 9837935, 2377602, 10224163

108. HMR_1062, EC 1.13.11.31
   arachidonate + O2 -> 8(S)-HPETE  (cytosol)
   Genes: LOC112924805

109. HMR_1064, EC 1.13.11.31
   arachidonate + O2 -> (11R)-HPETE  (cytosol)
   Genes: LOC112924805

110. HMR_1079, EC 3.5.1.99
   arachidonate + glycerol + 5 H+ -> 2 H2O + noladin-ether  (cytosol)
   Genes: LOC112914763

111. HMR_3015, EC 3.1.2.2, 3.1.2.22
   arachidonyl-CoA + H2O -> arachidonate + CoA + H+  (peroxisome)
   Genes: ACOT4 or ACOT6 or PPT1 or LOC112930766 or PPT2 or EGFL8 or ACOT7
   Evidence: PMID 10092594, 6151837

112. Arachidonate 15-Lipoxygenase, EC 1.13.11.33
   arachidonate + O2 -> 15(S)-HPETE  (peroxisome)
   Genes: ALOX15 or ALOX15B

113. HMR_1018, EC 1.13.11.34
   15(S)-HPETE + O2 -> 5,6-epoxytetraene + H2O2  (peroxisome)
   Genes: ALOX5
   Evidence: PMID 9870464, 11323741

114. HMR_1023, EC 3.3.2.9, 3.3.2.10
   5,6-epoxytetraene + H2O <-> lipoxin B4  (peroxisome)
   Genes: EPHX1 or EPHX2
   Evidence: PMID 11323741, 9870464

115. HMR_1028, EC 3.3.2.9, 3.3.2.10
   5,6-epoxytetraene + H2O <-> lipoxin A4  (peroxisome)
   Genes: EPHX1 or EPHX2
   Evidence: PMID 9870464, 11323741

116. HMR_0996, EC 1.14.99.1
   arachidonate + H+ + NADPH + O2 -> 15(R)-HETE + H2O + NADP+  (peroxisome)
   Genes: PTGS1 or PTGS2

117. HMR_0999, EC 1.13.11.34
   15(R)-HETE + O2 -> (5S,6S)-epoxy-(15R)-hydroxy-ETE + H2O  (peroxisome)
   Genes: ALOX5
   Evidence: PMID 11323741, 9870464

118. HMR_1003, EC 3.3.2.9, 3.3.2.10
   (5S,6S)-epoxy-(15R)-hydroxy-ETE + H2O <-> 15-epi-lipoxin A4  (peroxisome)
   Genes: EPHX1 or EPHX2
   Evidence: PMID 11323741, 9870464

119. HMR_1007, EC 3.3.2.9, 3.3.2.10
   (5S,6S)-epoxy-(15R)-hydroxy-ETE + H2O <-> 15-epi-lipoxin B4  (peroxisome)
   Genes: EPHX1 or EPHX2
   Evidence: PMID 11323741, 9870464

120. HMR_1034, EC 1.13.11.31
   arachidonate + O2 -> 12(S)-HPETE  (peroxisome)
   Genes: LOC112924805

121. HMR_1048, EC 1.11.1.9
   12(S)-HPETE <-> hepoxilin A3  (peroxisome)
   Genes: GPX7 or GPX3 or PRDX6 or ENSVVUG00000019144 or GPX5 or ENSVVUG00000020136 or ENSVVUG00000020137 or GPX8 or GPX4 or GPX2 or GPX1
   Evidence: PMID 9837935, 3942774, 2377602, 10224163

122. HMR_1054, EC 2.5.1.18
   GSH + hepoxilin A3 <-> hepoxilin A3-c  (peroxisome)
   Genes: LOC112914066 or LOC112914067 or LOC112914069 or LOC112918367 or LOC112918276 or MGST1 or GSTZ1 or GSTO1 or LOC112915906 or HPGDS or MGST3 or LOC112932738 or GSTK1 or LOC112909485 or ENSVVUG00000019441 or MGST2 or LOC112913752 or ENSVVUG00000024944 or PTGES
   Evidence: PMID 9755286

123. HMR_1058, EC 3.3.2.9, 3.3.2.10
   H2O + hepoxilin A3 <-> trioxilin A3  (peroxisome)
   Genes: EPHX1 or EPHX2
   Evidence: PMID 3942774

124. Arachidonate 5-Lipoxygenase, EC 1.13.11.34
   O2 + 15(R)-HETE -> H2O + (5S,6S)-epoxy-(15R)-hydroxy-ETE  (nucleus)
   Genes: ALOX5
   Evidence: PMID 11323741, 9870464

125. Unspecific Monooxygenase, EC 1.14.14.1
   arachidonate + FADH2 + O2 -> FAD + H2O + 11,12-EET  (endoplasmic reticulum)
   Genes: ENSVVUG00000001939 or CYP2D6 or LOC112928567 or LOC112928354 or LOC112928291 or LOC112928355 or LOC112928356 or LOC112914748 or CYP4B1 or LOC112909983 or ENSVVUG00000013798 or LOC112935742 or CYP1A1 or CYP1A2 or CYP19A1 or CYP1B1 or LOC112913139 or LOC112935745 or CYP2E1 or CYP2J2
   Evidence: PMID 8651708

126. Leukotriene-B4 20-Monooxygenase, EC 1.14.13.30
   5(S)-HETE + H+ + NADPH + O2 -> H2O + NADP+ + 20-hydroxy-5S-HETE  (endoplasmic reticulum)
   Genes: LOC112913138 or CYP4F22
   Evidence: PMID 1326548, 7929234

127. Arachidonate 5-Lipoxygenase, EC 1.13.11.34
   O2 + 2 5(S)-HETE -> 2 5,15-DiHETE  (nucleus)
   Genes: ALOX5
   Evidence: PMID 1326548, 7929234

128. Carbonyl Reductase (NADPH), EC 1.1.1.184
   NADP+ + 5(S)-HETE <-> H+ + NADPH + 5-oxo-ETE  (peroxisome)
   Genes: LOC112926455
   Evidence: PMID 1326548, 7929234

129. Arachidonate 12-Lipoxygenase, EC 1.13.11.31
   O2 + 2 5-oxo-ETE -> 2 5-oxo-12-HETE  (peroxisome)
   Evidence: PMID 1326548, 7929234

130. Carbonyl Reductase (NADPH), EC 1.1.1.184
   leukotriene B4 + NADP+ <-> H+ + NADPH + 5-oxo-12-HETE  (peroxisome)
   Genes: LOC112926455
   Evidence: PMID 1326548, 7929234

131. Arachidonate 5-Lipoxygenase, EC 1.13.11.34
   O2 + 2 12(S)-HETE -> 2 leukotriene B4  (nucleus)
   Genes: ALOX5
   Evidence: PMID 10224163, 2377602, 9837935

132. Glutathione Peroxidase, EC 1.11.1.9
   12(S)-HPETE <-> hepoxilin A3  (mitochondria)
   Genes: GPX4 or GPX1
   Evidence: PMID 10224163, 2377602, 3942774, 9837935

133. Glutathione Transferase, EC 2.5.1.18
   GSH + hepoxilin A3 <-> hepoxilin A3-c  (mitochondria)
   Genes: MGST1 or GSTZ1 or LOC112932738 or GSTK1
   Evidence: PMID 9755286

134. Glutathione Peroxidase, EC 1.11.1.9
   12(S)-HPETE <-> hepoxilin A3  (nucleus)
   Genes: GPX4
   Evidence: PMID 10224163, 2377602, 3942774, 9837935

135. Arachidonate 12-Lipoxygenase, EC 1.13.11.31
   O2 + 2 5(S)-HETE -> 2 leukotriene B4  (nucleus)
   Evidence: PMID 1326548, 7929234

136. Arachidonate 12-Lipoxygenase, EC 1.13.11.31
   O2 + 2 5(S)-HETE -> 2 leukotriene B4  (peroxisome)
   Evidence: PMID 1326548, 7929234

Subsystem: Arachidonic acid metabolism